A KEGG organism pathway
Organism: Diaphorobacter sp. HDW4A (Prokaryotes > Bacteria > Betaproteobacteria > Diaphorobacter)
Projected from a reference pathway through KEGG orthologs, so not all of it need apply to this organism.

[Reactions]
* 2-Hydroxy-2,4-pentadienoate => 4-Hydroxy-2-oxopentanoate. 2-Hydroxy-2,4-pentadienoate + H2O <=> 4-Hydroxy-2-oxopentanoate (R02601, EC 4.2.1.80). Catalysed by 2-keto-4-pentenoate hydratase: G7047_24325, mhpD (G7047_03380), mhpD (G7047_06710), G7047_06950, G7047_12130; 2-oxopent-4-enoate/cis-2-oxohex-4-enoate hydratase: dmpE (G7047_01670), G7047_09705.
* 4-Hydroxy-2-oxopentanoate => Pyruvate + Acetaldehyde. Acetaldehyde + Pyruvate <=> 4-Hydroxy-2-oxopentanoate (R00750, EC 4.1.3.39). Catalysed by 4-hydroxy 2-oxovalerate aldolase: dmpG (G7047_22420); 4-hydroxy-2-oxovalerate/4-hydroxy-2-oxohexanoate aldolase: dmpG (G7047_09695).
* Acetaldehyde => Acetyl-CoA. Acetaldehyde + CoA + NAD+ <=> Acetyl-CoA + NADH + H+ (R00228, EC 1.2.1.10). Catalysed by acetaldehyde dehydrogenase: G7047_22425; acetaldehyde/propanal dehydrogenase: G7047_09700.
* 2-Hydroxymuconate <=> gamma-Oxalocrotonate (R03966, EC 5.3.2.6). Catalysed by 4-oxalocrotonate tautomerase: G7047_21130, G7047_23645, G7047_01655.
* gamma-Oxalocrotonate => 2-Hydroxy-2,4-pentadienoate. gamma-Oxalocrotonate <=> 2-Hydroxy-2,4-pentadienoate + CO2 (R02602, EC 4.1.1.77). Catalysed by 2-oxo-3-hexenedioate decarboxylase: dmpH (G7047_01665), G7047_06945.

The pathway described above: Dioxin degradation - Diaphorobacter sp. HDW4A
KEGG pathway dih00621
Class: Metabolism > Xenobiotics biodegradation and metabolism
